Pathway: Riboflavin metabolism - Amyelois transitella (navel orangeworm)
KEGG pathway atra00740
Organism: Amyelois transitella (navel orangeworm) (Eukaryotes > Animals > Insects > Lepidoptera)
The steps and any description are KEGG's general ones. This genome's genes are matched to them by orthology.
Only part of this genome's gene assignments is listed here.
Class: Metabolism > Metabolism of cofactors and vitamins

## Reactions
  Riboflavin => FMN. ATP + Riboflavin <=> ADP + FMN (R00549, EC 2.7.1.26). Catalysed by riboflavin kinase: Rfk (106131696).
  FMN => FAD. ATP + FMN <=> Diphosphate + FAD (R00161, EC 2.7.7.2). Catalysed by FAD synthetase: 106130227.
  Riboflavin => Reduced riboflavin. Reduced riboflavin + NADP+ <=> Riboflavin + NADPH + H+ (R05707, EC 1.5.1.30). Catalysed by biliverdin reductase / flavin reductase: 106137869.
  FAD => FADH2. FAD + NADPH + H+ <=> FADH2 + NADP+ (R09520, EC 1.5.1.30). Catalysed by biliverdin reductase / flavin reductase: 106137869.
